# Porphyrin metabolism - Corynebacterium ammoniagenes
KEGG pathway camg00860
Organism: Corynebacterium ammoniagenes (Prokaryotes > Bacteria > Actinomycetota > Corynebacterium)
The steps and any description are KEGG's general ones. This genome's genes are matched to them by orthology.
Class: Metabolism > Metabolism of cofactors and vitamins

## Heme biosynthesis, bacteria, glutamyl-tRNA => coproporphyrin III => heme (module M00926, complete in this genome)
1) L-Glutamyl-tRNA(Glu) => (S)-4-Amino-5-oxopentanoate. L-Glutamyl-tRNA(Glu) + NADPH + H+ <=> (S)-4-Amino-5-oxopentanoate + tRNA(Glu) + NADP+ (R04109, EC 1.2.1.70). Catalysed by glutamyl-tRNA reductase: CAMM_02015.
2) (S)-4-Amino-5-oxopentanoate => 5-Aminolevulinate. 5-Aminolevulinate <=> (S)-4-Amino-5-oxopentanoate (R02272, EC 5.4.3.8). Catalysed by glutamate-1-semialdehyde 2,1-aminomutase: CAMM_02070.
3) 5-Aminolevulinate => Porphobilinogen. 2 5-Aminolevulinate <=> Porphobilinogen + 2 H2O (R00036, EC 4.2.1.24). Catalysed by porphobilinogen synthase: CAMM_02030.
4) Porphobilinogen => Hydroxymethylbilane. 4 Porphobilinogen + H2O <=> Hydroxymethylbilane + 4 Ammonia (R00084, EC 2.5.1.61). Catalysed by hydroxymethylbilane synthase: CAMM_02020.
5) Hydroxymethylbilane => Uroporphyrinogen III. Hydroxymethylbilane <=> Uroporphyrinogen III + H2O (R03165, EC 4.2.1.75). Catalysed by uroporphyrinogen III methyltransferase / synthase: CAMM_02025.
6) Uroporphyrinogen III => Coproporphyrinogen III. Uroporphyrinogen III <=> Coproporphyrinogen III + 4 CO2 (R03197, EC 4.1.1.37). Catalysed by uroporphyrinogen decarboxylase: CAMM_02045.
7) Coproporphyrinogen III => Coproporphyrin III. Coproporphyrinogen III + 3 Oxygen <=> Coproporphyrin III + 3 Hydrogen peroxide (R04178, EC 1.3.3.15). Catalysed by protoporphyrinogen/coproporphyrinogen III oxidase: CAMM_02050, CAMM_08700.
8) Coproporphyrin III => Fe-coproporphyrin III. Fe-coproporphyrin III + 2 H+ <=> Coproporphyrin III + Fe2+ (R11329, EC 4.99.1.9). Catalysed by protoporphyrin/coproporphyrin ferrochelatase: CAMM_06840.
9) Fe-coproporphyrin III => Heme. Fe-coproporphyrin III + 2 Hydrogen peroxide <=> Heme + 2 CO2 + 4 H2O (R11522, EC 1.3.98.5). Catalysed by hydrogen peroxide-dependent heme synthase: CAMM_06150.

## Heme biosynthesis, plants and bacteria, glutamate => heme (module M00121, partly present)
1) L-Glutamate => L-Glutamyl-tRNA(Glu). tRNA(Glu) + L-Glutamate + ATP <=> L-Glutamyl-tRNA(Glu) + Diphosphate + AMP (R05578, EC 6.1.1.17). Catalysed by glutamyl-tRNA synthetase: CAMM_07830.
2) L-Glutamyl-tRNA(Glu) => (S)-4-Amino-5-oxopentanoate. Reaction R04109 (CAMM_02015), as in step 1 of module M00926.
3) (S)-4-Amino-5-oxopentanoate => 5-Aminolevulinate. Reaction R02272 (CAMM_02070), as in step 2 of module M00926.
4) 5-Aminolevulinate => Porphobilinogen. Reaction R00036 (CAMM_02030), as in step 3 of module M00926.
5) Porphobilinogen => Hydroxymethylbilane. Reaction R00084 (CAMM_02020), as in step 4 of module M00926.
6) Hydroxymethylbilane => Uroporphyrinogen III. Reaction R03165 (CAMM_02025), as in step 5 of module M00926.
7) Uroporphyrinogen III => Coproporphyrinogen III. Reaction R03197 (CAMM_02045), as in step 6 of module M00926.
8) Coproporphyrinogen III => Protoporphyrinogen IX. Reaction R03220 or R06895. No gene is listed for this step.
9) Protoporphyrinogen IX => Protoporphyrin. Protoporphyrinogen IX + 3 Oxygen <=> Protoporphyrin + 3 Hydrogen peroxide (R03222, EC 1.3.3.4). Catalysed by protoporphyrinogen/coproporphyrinogen III oxidase: CAMM_02050, CAMM_08700.
10) Protoporphyrin => Heme. Protoporphyrin + Fe2+ <=> Heme + 2 H+ (R00310, EC 4.98.1.1). Catalysed by protoporphyrin/coproporphyrin ferrochelatase: CAMM_06840.

## Further reactions
* Uroporphyrinogen III => Precorrin 2. 2 S-Adenosyl-L-methionine + Uroporphyrinogen III <=> 2 S-Adenosyl-L-homocysteine + Precorrin 2 (R03194, EC 2.1.1.107). Catalysed by uroporphyrinogen III methyltransferase / synthase: CAMM_02025.
* Precorrin 3A => Precorrin 3B. Precorrin 3A + Oxygen + NADH + H+ <=> Precorrin 3B + NAD+ + H2O (R05217, EC 1.14.13.83). Catalysed by precorrin-3B synthase: CAMM_06675.
* Dimethylbenzimidazole => N1-(5-Phospho-alpha-D-ribosyl)-5,6-dimethylbenzimidazole. Nicotinate D-ribonucleotide + Dimethylbenzimidazole <=> Nicotinate + N1-(5-Phospho-alpha-D-ribosyl)-5,6-dimethylbenzimidazole + H+ (R04148, EC 2.4.2.21). Catalysed by nicotinate-nucleotide--dimethylbenzimidazole phosphoribosyltransferase: CAMM_04870.
* N1-(5-Phospho-alpha-D-ribosyl)-5,6-dimethylbenzimidazole => alpha-Ribazole. N1-(5-Phospho-alpha-D-ribosyl)-5,6-dimethylbenzimidazole + H2O <=> alpha-Ribazole + Orthophosphate (R04594, EC 3.1.3.73). Catalysed by ribonuclease H / adenosylcobalamin/alpha-ribazole phosphatase: CAMM_04705.
* Uroporphyrinogen I => Coproporphyrinogen I. Uroporphyrinogen I <=> Coproporphyrinogen I + 4 CO2 (R04972, EC 4.1.1.37). Catalysed by uroporphyrinogen decarboxylase: CAMM_02045.
* Protoporphyrin => Magnesium protoporphyrin. ATP + Protoporphyrin + Magnesium cation + H2O <=> ADP + Orthophosphate + Magnesium protoporphyrin + 2 H+ (R03877, EC 6.6.1.1). Catalysed by magnesium chelatase subunit I: CAMM_08735.
* Fe2+ => Fe3+. Oxygen + 4 Fe2+ + 4 H+ <=> 4 Fe3+ + 2 H2O (R00078, EC 1.16.3.1). Catalysed by multicopper oxidase: CAMM_00305.
* Heme => Heme O. Heme + H2O + trans,trans-Farnesyl diphosphate <=> Heme O + Diphosphate (R07411, EC 2.5.1.141). Catalysed by heme o synthase: CAMM_07010.
* Heme O => Heme A. Heme O + H2O + 2 Acceptor <=> Heme A + 2 Reduced acceptor (R07412, EC 1.17.99.9). Catalysed by heme a synthase: CAMM_07000.
* Heme => Biliverdin + Fe2+. Heme + 6 Reduced ferredoxin + 3 Oxygen + 6 H+ <=> Biliverdin + Fe2+ + CO + 6 Oxidized ferredoxin + 3 H2O (R11579, EC 1.14.15.20). Catalysed by heme oxygenase (biliverdin-producing, ferredoxin): CAMM_00890.

## Modules complete in this genome
* Heme biosynthesis, bacteria, glutamyl-tRNA => coproporphyrin III => heme (M00926)
